Organism: Chlorocebus sabaeus
Source: Rat Genome Database Pathway Ontology annotations
Evidence codes: ISO sequence orthology

Genes annotated directly (1):
- JAG1 (jagged canonical Notch ligand 1): ISO PMID:15057910

Pathway: Alagille syndrome pathway
Alagille syndrome is a developmental disease characterized by defects in heart, as well as liver, skeleton and eye. Abnormalities of the central nervous system are also found. The disease is associated with mutations across the entire Jag1 gene.
Identifier: PW:0000349
Parent terms: is a congenital heart defects pathway
